MapMan bin: Protein modification > glycosylation > N-linked glycosylation > complex N-glycan maturation > beta-1,3-galactosyltransferase
Species: Elaeis guineensis
Database: MapMan bin assignment (PLAZA 5.0)
Identifier: 18.1.1.6.9
Parent bin: Protein modification > glycosylation > N-linked glycosylation > complex N-glycan maturation

Genes assigned to this bin (1):
- p5.00_sc00035_p0081
